Organism: Hortaea werneckii EXF-2000. Proteins placed by automatic annotation (unreviewed entries).

Sub-pathway: UDP-alpha-D-glucuronate from UDP-alpha-D-glucose
Step 1 of 1: UDP-glucose 6-dehydrogenase (EC 1.1.1.22). Genes: BTJ68_13635 (A0A1Z5STG3), BTJ68_09194 (A0A1Z5T7A4)
  UDP-alpha-D-glucose + 2 NAD(+) + H2O = UDP-alpha-D-glucuronate + 2 NADH + 3 H(+) [RHEA:23596]

Pathway: UDP-alpha-D-glucuronate biosynthesis (nucleotide-sugar biosynthesis) in Hortaea werneckii EXF-2000.
